# Ether lipid metabolism - Malaciobacter molluscorum
KEGG pathway amol00565
Organism: Malaciobacter molluscorum (Prokaryotes > Bacteria > Campylobacterota > Malaciobacter)
Projected from a reference pathway through KEGG orthologs, so not all of it need apply to this organism.
Class: Metabolism > Lipid metabolism

## Reactions
O-1-Alk-1-enyl-2-acyl-sn-glycero-3-phosphoethanolamine => 1-(1-Alkenyl)-sn-glycero-3-phosphoethanolamine. O-1-Alk-1-enyl-2-acyl-sn-glycero-3-phosphoethanolamine + H2O <=> 1-(1-Alkenyl)-sn-glycero-3-phosphoethanolamine + Carboxylate (R07379, EC 3.1.1.4). Catalysed by phospholipase A1/A2: pldA (AMOL_1874).
1-Radyl-2-acyl-sn-glycero-3-phosphocholine => 1-Organyl-2-lyso-sn-glycero-3-phosphocholine. 1-Radyl-2-acyl-sn-glycero-3-phosphocholine + H2O <=> 1-Organyl-2-lyso-sn-glycero-3-phosphocholine + Carboxylate (R07387, EC 3.1.1.4). Catalysed by phospholipase A1/A2: pldA.
